L-homocysteine biosynthesis in Bordetella genomosp. 2

Class: Amino-acid biosynthesis. Proteins placed by automatic annotation (unreviewed entries).

Sub-pathway: L-homocysteine from S-adenosyl-L-homocysteine
Step 1 of 1: adenosylhomocysteinase (EC 3.13.2.1). Genes: ahcY (CAL24_22660, A0A261V736)
  S-adenosyl-L-homocysteine + H2O = L-homocysteine + adenosine [RHEA:21708]
